# DNA replication - Sebaldella termitidis
KEGG pathway str03030
Organism: Sebaldella termitidis (Prokaryotes > Bacteria > Fusobacteriota > Sebaldella)
Derived from the reference map by orthology, which does not show that the pathway is active here.
Class: Genetic Information Processing > Replication and repair

Genes:
* Sterm_2117: Exonuclease RNase T and DNA polymerase III [K02342; EC 2.7.7.7]
* Sterm_1747: DNA polymerase III, alpha subunit [K02337; EC 2.7.7.7]
* Sterm_2090: DNA polymerase III, alpha subunit [K03763; EC 2.7.7.7]
* Sterm_2005: DNA polymerase III, subunits gamma and tau [K02343; EC 2.7.7.7]
* Sterm_3651: DNA polymerase III gamma/tau subunits-like protein [K02343; EC 2.7.7.7]
* Sterm_1930: DNA polymerase III delta [K02340; EC 2.7.7.7]
* Sterm_2002: DNA polymerase III, beta subunit [K02338; EC 2.7.7.7]
* Sterm_1249: DnaB domain protein helicase domain protein [K02314; EC 5.6.2.3]
* Sterm_2007: replicative DNA helicase [K02314; EC 5.6.2.3]
* Sterm_2529: DnaB domain protein helicase domain protein [K02314; EC 5.6.2.3]
* Sterm_2944: DNA primase [K02316; EC 2.7.7.101]
* Sterm_0166: single-strand binding protein [K03111]
* Sterm_0813: single-strand binding protein [K03111]
* Sterm_2873: single-strand binding protein [K03111]
* Sterm_3054: Ribonuclease H [K03470; EC 3.1.26.4]
* Sterm_0592: DNA ligase, NAD-dependent [K01972; EC 6.5.1.2]
